Oropetium_20150105_21620 targets (part 2 of 2)
Oropetium thomaeum, PlantRegMap

Method: promoter scan with the factor's binding motif, no further support

Genes with the motif in their promoter, continued:
Oropetium_20150105_08427, Oropetium_20150105_16109, Oropetium_20150105_02387, Oropetium_20150105_28198, Oropetium_20150105_21533, Oropetium_20150105_17357, Oropetium_20150105_08457, Oropetium_20150105_22778, Oropetium_20150105_22840, Oropetium_20150105_10128, Oropetium_20150105_06214, Oropetium_20150105_24588, Oropetium_20150105_05301, Oropetium_20150105_25146, Oropetium_20150105_04653, Oropetium_20150105_04166, Oropetium_20150105_07347, Oropetium_20150105_03876, Oropetium_20150105_10481, Oropetium_20150105_14179, Oropetium_20150105_26672, Oropetium_20150105_05551, Oropetium_20150105_02893, Oropetium_20150105_02540, Oropetium_20150105_04790,
Oropetium_20150105_23378, Oropetium_20150105_04624, Oropetium_20150105_09592, Oropetium_20150105_15765, Oropetium_20150105_21975, Oropetium_20150105_27438, Oropetium_20150105_27478, Oropetium_20150105_07495, Oropetium_20150105_25296, Oropetium_20150105_08472, Oropetium_20150105_12508, Oropetium_20150105_24694, Oropetium_20150105_09067, Oropetium_20150105_07782, Oropetium_20150105_09068, Oropetium_20150105_14383, Oropetium_20150105_01402, Oropetium_20150105_20040, Oropetium_20150105_23893, Oropetium_20150105_06292, Oropetium_20150105_11678, Oropetium_20150105_19190, Oropetium_20150105_13051, Oropetium_20150105_26563, Oropetium_20150105_20401,
Oropetium_20150105_23471, Oropetium_20150105_24582, Oropetium_20150105_10811, Oropetium_20150105_10950, Oropetium_20150105_27807, Oropetium_20150105_17794, Oropetium_20150105_23541, Oropetium_20150105_27630, Oropetium_20150105_18608, Oropetium_20150105_00140, Oropetium_20150105_13121, Oropetium_20150105_26031, Oropetium_20150105_08012, Oropetium_20150105_07313, Oropetium_20150105_09436, Oropetium_20150105_10737, Oropetium_20150105_24239, Oropetium_20150105_25865, Oropetium_20150105_09304, Oropetium_20150105_26340, Oropetium_20150105_22102, Oropetium_20150105_15456, Oropetium_20150105_15549, Oropetium_20150105_13317, Oropetium_20150105_27136,
Oropetium_20150105_00116, Oropetium_20150105_13839, Oropetium_20150105_13883, Oropetium_20150105_14177, Oropetium_20150105_02714, Oropetium_20150105_24490, Oropetium_20150105_08963, Oropetium_20150105_03751, Oropetium_20150105_08354, Oropetium_20150105_04561, Oropetium_20150105_26940, Oropetium_20150105_21560, Oropetium_20150105_28108, Oropetium_20150105_13977, Oropetium_20150105_17423, Oropetium_20150105_01837, Oropetium_20150105_09094, Oropetium_20150105_24048, Oropetium_20150105_02431, Oropetium_20150105_27800, Oropetium_20150105_01960, Oropetium_20150105_16064, Oropetium_20150105_20420, Oropetium_20150105_09084, Oropetium_20150105_14342,
Oropetium_20150105_04829, Oropetium_20150105_03363, Oropetium_20150105_01869, Oropetium_20150105_03544, Oropetium_20150105_25429, Oropetium_20150105_14887, Oropetium_20150105_11084, Oropetium_20150105_08843, Oropetium_20150105_00662, Oropetium_20150105_00071, Oropetium_20150105_21779, Oropetium_20150105_23881, Oropetium_20150105_23648, Oropetium_20150105_27232, Oropetium_20150105_20344, Oropetium_20150105_27345, Oropetium_20150105_01498, Oropetium_20150105_06807, Oropetium_20150105_10190, Oropetium_20150105_17714, Oropetium_20150105_20066, Oropetium_20150105_18834, Oropetium_20150105_13926, Oropetium_20150105_20213, Oropetium_20150105_12987,
Oropetium_20150105_23587, Oropetium_20150105_11161, Oropetium_20150105_12624, Oropetium_20150105_12768, Oropetium_20150105_23406, Oropetium_20150105_12335, Oropetium_20150105_08690, Oropetium_20150105_18700, Oropetium_20150105_14310, Oropetium_20150105_27595, Oropetium_20150105_18067, Oropetium_20150105_03258, Oropetium_20150105_19904, Oropetium_20150105_10831, Oropetium_20150105_18928, Oropetium_20150105_02967, Oropetium_20150105_13203, Oropetium_20150105_21884, Oropetium_20150105_08235, Oropetium_20150105_00163, Oropetium_20150105_21695, Oropetium_20150105_21459, Oropetium_20150105_01218, Oropetium_20150105_19506, Oropetium_20150105_18149,
Oropetium_20150105_09507, Oropetium_20150105_26146, Oropetium_20150105_05204, Oropetium_20150105_13117, Oropetium_20150105_16075, Oropetium_20150105_07371, Oropetium_20150105_10452, Oropetium_20150105_19476, Oropetium_20150105_09696, Oropetium_20150105_02380, Oropetium_20150105_01736, Oropetium_20150105_09816, Oropetium_20150105_22800, Oropetium_20150105_17665, Oropetium_20150105_10877, Oropetium_20150105_00627, Oropetium_20150105_28345, Oropetium_20150105_19143, Oropetium_20150105_09491, Oropetium_20150105_20257, Oropetium_20150105_24309, Oropetium_20150105_09248, Oropetium_20150105_00824, Oropetium_20150105_25945, Oropetium_20150105_06034,
Oropetium_20150105_25378, Oropetium_20150105_02423, Oropetium_20150105_11505, Oropetium_20150105_20946, Oropetium_20150105_21449, Oropetium_20150105_08010, Oropetium_20150105_10417, Oropetium_20150105_09516, Oropetium_20150105_17674, Oropetium_20150105_26378, Oropetium_20150105_27970, Oropetium_20150105_00523, Oropetium_20150105_22974, Oropetium_20150105_21125, Oropetium_20150105_09599, Oropetium_20150105_25384, Oropetium_20150105_13392, Oropetium_20150105_17527, Oropetium_20150105_24573, Oropetium_20150105_06311, Oropetium_20150105_26809, Oropetium_20150105_10149, Oropetium_20150105_25795, Oropetium_20150105_04629, Oropetium_20150105_27758,
Oropetium_20150105_04473, Oropetium_20150105_10055, Oropetium_20150105_14082, Oropetium_20150105_16818, Oropetium_20150105_23131, Oropetium_20150105_06234, Oropetium_20150105_24938, Oropetium_20150105_05268, Oropetium_20150105_20016, Oropetium_20150105_27892, Oropetium_20150105_06556, Oropetium_20150105_24357, Oropetium_20150105_16074, Oropetium_20150105_11904, Oropetium_20150105_05444, Oropetium_20150105_18478, Oropetium_20150105_05033, Oropetium_20150105_14782, Oropetium_20150105_08315, Oropetium_20150105_12004, Oropetium_20150105_03015, Oropetium_20150105_11048, Oropetium_20150105_01985, Oropetium_20150105_07078, Oropetium_20150105_01812,
Oropetium_20150105_12533, Oropetium_20150105_26558, Oropetium_20150105_14083, Oropetium_20150105_08865, Oropetium_20150105_26173, Oropetium_20150105_10563, Oropetium_20150105_10716, Oropetium_20150105_07848, Oropetium_20150105_08011, Oropetium_20150105_25872, Oropetium_20150105_15502, Oropetium_20150105_05981, Oropetium_20150105_14265, Oropetium_20150105_01811, Oropetium_20150105_18600, Oropetium_20150105_19349, Oropetium_20150105_20616, Oropetium_20150105_14257, Oropetium_20150105_11549, Oropetium_20150105_21011, Oropetium_20150105_23870, Oropetium_20150105_24463, Oropetium_20150105_05400, Oropetium_20150105_00716, Oropetium_20150105_16592,
Oropetium_20150105_18363, Oropetium_20150105_04750, Oropetium_20150105_18418, Oropetium_20150105_08957, Oropetium_20150105_05172, Oropetium_20150105_05130, Oropetium_20150105_20752, Oropetium_20150105_21050, Oropetium_20150105_03272, Oropetium_20150105_17123, Oropetium_20150105_21543, Oropetium_20150105_13996, Oropetium_20150105_07464, Oropetium_20150105_15043, Oropetium_20150105_00127, Oropetium_20150105_08658, Oropetium_20150105_27445, Oropetium_20150105_02664, Oropetium_20150105_09417, Oropetium_20150105_05527, Oropetium_20150105_24519, Oropetium_20150105_17533, Oropetium_20150105_21773, Oropetium_20150105_01168, Oropetium_20150105_09522,
Oropetium_20150105_11430, Oropetium_20150105_26361, Oropetium_20150105_13535, Oropetium_20150105_24343, Oropetium_20150105_28323, Oropetium_20150105_20879, Oropetium_20150105_26583, Oropetium_20150105_11877, Oropetium_20150105_23859, Oropetium_20150105_25420, Oropetium_20150105_15137, Oropetium_20150105_08136, Oropetium_20150105_24120, Oropetium_20150105_11859, Oropetium_20150105_09243, Oropetium_20150105_14220, Oropetium_20150105_15096, Oropetium_20150105_26150, Oropetium_20150105_19711, Oropetium_20150105_07888, Oropetium_20150105_24417, Oropetium_20150105_12929, Oropetium_20150105_05129, Oropetium_20150105_18752, Oropetium_20150105_27370,
Oropetium_20150105_22355, Oropetium_20150105_10683, Oropetium_20150105_03993, Oropetium_20150105_12549, Oropetium_20150105_25415, Oropetium_20150105_15990, Oropetium_20150105_07247, Oropetium_20150105_23050, Oropetium_20150105_19721, Oropetium_20150105_28289, Oropetium_20150105_09405, Oropetium_20150105_01552, Oropetium_20150105_22894, Oropetium_20150105_23449, Oropetium_20150105_19611, Oropetium_20150105_06248, Oropetium_20150105_25158, Oropetium_20150105_22192, Oropetium_20150105_20762, Oropetium_20150105_15323, Oropetium_20150105_04670, Oropetium_20150105_10839, Oropetium_20150105_07820, Oropetium_20150105_26168, Oropetium_20150105_00657,
Oropetium_20150105_11110, Oropetium_20150105_06360, Oropetium_20150105_22851, Oropetium_20150105_16107, Oropetium_20150105_12265, Oropetium_20150105_13241, Oropetium_20150105_21931, Oropetium_20150105_17415, Oropetium_20150105_26171, Oropetium_20150105_25314, Oropetium_20150105_14126, Oropetium_20150105_09899, Oropetium_20150105_12978, Oropetium_20150105_23940, Oropetium_20150105_11645, Oropetium_20150105_13173, Oropetium_20150105_17894, Oropetium_20150105_11364, Oropetium_20150105_25627, Oropetium_20150105_02995, Oropetium_20150105_09524, Oropetium_20150105_15553, Oropetium_20150105_05409, Oropetium_20150105_04856, Oropetium_20150105_07119,
Oropetium_20150105_25496, Oropetium_20150105_16153, Oropetium_20150105_21767, Oropetium_20150105_02122, Oropetium_20150105_08095, Oropetium_20150105_18235, Oropetium_20150105_25820, Oropetium_20150105_07935, Oropetium_20150105_24932, Oropetium_20150105_24980, Oropetium_20150105_06362, Oropetium_20150105_00287, Oropetium_20150105_02980, Oropetium_20150105_03760, Oropetium_20150105_21535, Oropetium_20150105_11122, Oropetium_20150105_21086, Oropetium_20150105_26275, Oropetium_20150105_16443, Oropetium_20150105_25974, Oropetium_20150105_11108, Oropetium_20150105_26077, Oropetium_20150105_15035, Oropetium_20150105_21526, Oropetium_20150105_23891,
Oropetium_20150105_22693, Oropetium_20150105_03449, Oropetium_20150105_07420, Oropetium_20150105_25637, Oropetium_20150105_16306, Oropetium_20150105_06869, Oropetium_20150105_04655, Oropetium_20150105_21563, Oropetium_20150105_09611, Oropetium_20150105_23922, Oropetium_20150105_02267, Oropetium_20150105_21525, Oropetium_20150105_19232, Oropetium_20150105_03214, Oropetium_20150105_05884, Oropetium_20150105_05178, Oropetium_20150105_27998, Oropetium_20150105_24928, Oropetium_20150105_00797, Oropetium_20150105_20081, Oropetium_20150105_04988, Oropetium_20150105_07141, Oropetium_20150105_18234, Oropetium_20150105_04530, Oropetium_20150105_13375,
Oropetium_20150105_00959, Oropetium_20150105_09514, Oropetium_20150105_16065, Oropetium_20150105_07131, Oropetium_20150105_26456, Oropetium_20150105_15757, Oropetium_20150105_13018, Oropetium_20150105_06949, Oropetium_20150105_24460, Oropetium_20150105_23583, Oropetium_20150105_03791, Oropetium_20150105_05135, Oropetium_20150105_21299, Oropetium_20150105_26665, Oropetium_20150105_27958, Oropetium_20150105_25748, Oropetium_20150105_12905, Oropetium_20150105_21780, Oropetium_20150105_19466, Oropetium_20150105_10108, Oropetium_20150105_06095, Oropetium_20150105_00531, Oropetium_20150105_19493, Oropetium_20150105_05154, Oropetium_20150105_10455,
Oropetium_20150105_21681, Oropetium_20150105_00477, Oropetium_20150105_15054, Oropetium_20150105_02284, Oropetium_20150105_19849, Oropetium_20150105_08848, Oropetium_20150105_02466, Oropetium_20150105_14118, Oropetium_20150105_01418, Oropetium_20150105_20473, Oropetium_20150105_22271, Oropetium_20150105_16475, Oropetium_20150105_14201, Oropetium_20150105_04071, Oropetium_20150105_14788, Oropetium_20150105_05420, Oropetium_20150105_17604, Oropetium_20150105_11049, Oropetium_20150105_25598, Oropetium_20150105_20274, Oropetium_20150105_02401, Oropetium_20150105_13852, Oropetium_20150105_05016, Oropetium_20150105_05932, Oropetium_20150105_25409,
Oropetium_20150105_00149, Oropetium_20150105_07242, Oropetium_20150105_22870, Oropetium_20150105_18462, Oropetium_20150105_18542, Oropetium_20150105_24969, Oropetium_20150105_13994, Oropetium_20150105_24342, Oropetium_20150105_04293, Oropetium_20150105_20672, Oropetium_20150105_05069, Oropetium_20150105_16155, Oropetium_20150105_10949, Oropetium_20150105_00677, Oropetium_20150105_25042, Oropetium_20150105_04368, Oropetium_20150105_25616, Oropetium_20150105_22852, Oropetium_20150105_23841, Oropetium_20150105_08174, Oropetium_20150105_23355, Oropetium_20150105_27854, Oropetium_20150105_06198, Oropetium_20150105_15312, Oropetium_20150105_25436,
Oropetium_20150105_14543, Oropetium_20150105_05195, Oropetium_20150105_00561, Oropetium_20150105_22849, Oropetium_20150105_25181, Oropetium_20150105_08951, Oropetium_20150105_01436, Oropetium_20150105_11343, Oropetium_20150105_09247, Oropetium_20150105_22514, Oropetium_20150105_07590, Oropetium_20150105_08110, Oropetium_20150105_05332, Oropetium_20150105_22493, Oropetium_20150105_27115, Oropetium_20150105_03496, Oropetium_20150105_12662, Oropetium_20150105_06915, Oropetium_20150105_08587, Oropetium_20150105_18051, Oropetium_20150105_14868, Oropetium_20150105_07435, Oropetium_20150105_14948, Oropetium_20150105_07884, Oropetium_20150105_12821,
Oropetium_20150105_00511, Oropetium_20150105_17071, Oropetium_20150105_05401, Oropetium_20150105_24452, Oropetium_20150105_23164, Oropetium_20150105_11225, Oropetium_20150105_25171, Oropetium_20150105_14974, Oropetium_20150105_21516, Oropetium_20150105_16321, Oropetium_20150105_23238, Oropetium_20150105_14167, Oropetium_20150105_27934, Oropetium_20150105_03193, Oropetium_20150105_12021, Oropetium_20150105_06744, Oropetium_20150105_01035, Oropetium_20150105_08028, Oropetium_20150105_13406, Oropetium_20150105_02711, Oropetium_20150105_01870, Oropetium_20150105_24950, Oropetium_20150105_08388, Oropetium_20150105_24244, Oropetium_20150105_20940,
Oropetium_20150105_14721, Oropetium_20150105_21568, Oropetium_20150105_05768, Oropetium_20150105_18233, Oropetium_20150105_19669, Oropetium_20150105_09499, Oropetium_20150105_13735, Oropetium_20150105_16531, Oropetium_20150105_28137, Oropetium_20150105_17856, Oropetium_20150105_19818, Oropetium_20150105_03228, Oropetium_20150105_19743, Oropetium_20150105_22993, Oropetium_20150105_10618, Oropetium_20150105_13601, Oropetium_20150105_08456, Oropetium_20150105_17404, Oropetium_20150105_19597, Oropetium_20150105_27756, Oropetium_20150105_28434, Oropetium_20150105_20935, Oropetium_20150105_23514, Oropetium_20150105_25628, Oropetium_20150105_04042,
Oropetium_20150105_26668, Oropetium_20150105_07496, Oropetium_20150105_09085, Oropetium_20150105_19927, Oropetium_20150105_00181, Oropetium_20150105_11556, Oropetium_20150105_12844, Oropetium_20150105_20783, Oropetium_20150105_06850, Oropetium_20150105_16737, Oropetium_20150105_21278, Oropetium_20150105_07287, Oropetium_20150105_02763, Oropetium_20150105_22767, Oropetium_20150105_17401, Oropetium_20150105_09540, Oropetium_20150105_20951, Oropetium_20150105_25170, Oropetium_20150105_22334, Oropetium_20150105_07801, Oropetium_20150105_04221, Oropetium_20150105_22708, Oropetium_20150105_04817, Oropetium_20150105_06763, Oropetium_20150105_18006,
Oropetium_20150105_02105, Oropetium_20150105_01052, Oropetium_20150105_23138, Oropetium_20150105_11924, Oropetium_20150105_10012, Oropetium_20150105_13489, Oropetium_20150105_24151, Oropetium_20150105_09792, Oropetium_20150105_17312, Oropetium_20150105_13387, Oropetium_20150105_07238, Oropetium_20150105_16652, Oropetium_20150105_06404, Oropetium_20150105_07372, Oropetium_20150105_00818, Oropetium_20150105_19238, Oropetium_20150105_03479, Oropetium_20150105_12798, Oropetium_20150105_07457, Oropetium_20150105_14841, Oropetium_20150105_22948, Oropetium_20150105_13274, Oropetium_20150105_02337, Oropetium_20150105_25770, Oropetium_20150105_23979,
Oropetium_20150105_13066, Oropetium_20150105_23796, Oropetium_20150105_07612, Oropetium_20150105_04247, Oropetium_20150105_01690, Oropetium_20150105_27109, Oropetium_20150105_11557, Oropetium_20150105_02365, Oropetium_20150105_16986, Oropetium_20150105_18876, Oropetium_20150105_21892, Oropetium_20150105_28042, Oropetium_20150105_17769, Oropetium_20150105_19455, Oropetium_20150105_25508, Oropetium_20150105_12274, Oropetium_20150105_13125, Oropetium_20150105_00008, Oropetium_20150105_05879, Oropetium_20150105_03745, Oropetium_20150105_26533, Oropetium_20150105_15518, Oropetium_20150105_12736, Oropetium_20150105_08347, Oropetium_20150105_17518,
Oropetium_20150105_08475, Oropetium_20150105_27631, Oropetium_20150105_06232, Oropetium_20150105_23866, Oropetium_20150105_11579, Oropetium_20150105_05224, Oropetium_20150105_19690, Oropetium_20150105_13569, Oropetium_20150105_02026, Oropetium_20150105_13537, Oropetium_20150105_04455, Oropetium_20150105_07741, Oropetium_20150105_02135, Oropetium_20150105_01220, Oropetium_20150105_14287, Oropetium_20150105_07091, Oropetium_20150105_24828, Oropetium_20150105_28022, Oropetium_20150105_01033, Oropetium_20150105_18073, Oropetium_20150105_12834, Oropetium_20150105_06749, Oropetium_20150105_15744, Oropetium_20150105_12558, Oropetium_20150105_12112,
Oropetium_20150105_03295, Oropetium_20150105_02519, Oropetium_20150105_21484, Oropetium_20150105_04162, Oropetium_20150105_19635, Oropetium_20150105_20764, Oropetium_20150105_14703, Oropetium_20150105_18739, Oropetium_20150105_26380, Oropetium_20150105_23909, Oropetium_20150105_06053, Oropetium_20150105_14443, Oropetium_20150105_12092, Oropetium_20150105_17924, Oropetium_20150105_22934, Oropetium_20150105_10851, Oropetium_20150105_11530
